Enterobactin biosynthesis in Mesorhizobium erdmanii

Class: Siderophore biosynthesis. Proteins placed by automatic annotation (unreviewed entries).

Member. Genes: EB233_14225 (A0A6M7UK88)
  apo-[aryl-carrier protein] + CoA = holo-[aryl-carrier protein] + adenosine 3',5'-bisphosphate + H(+) [RHEA:48404]
  apo-[peptidyl-carrier protein] + CoA = holo-[peptidyl-carrier protein] + adenosine 3',5'-bisphosphate + H(+) [RHEA:46228]
